Organism: Alternaria atra. Proteins placed by automatic annotation (unreviewed entries).

Sub-pathway: protein N(6)-(lipoyl)lysine from octanoyl-[acyl-carrier-protein]
Step 1 of 2: lipoyl(octanoyl) transferase (EC 2.3.1.181). Genes: ALTATR162_LOCUS8580 (A0A8J2N929)
  octanoyl-[ACP] + L-lysyl-[protein] = N(6)-octanoyl-L-lysyl-[protein] + holo-[ACP] + H(+) [RHEA:17665]
Step 2 of 2: lipoyl synthase (EC 2.8.1.8). Genes: ALTATR162_LOCUS8405 (A0A8J2N2L6)
  [[Fe-S] cluster scaffold protein carrying a second [4Fe-4S](2+) cluster] + N(6)-octanoyl-L-lysyl-[protein] + 2 oxidized [2Fe-2S]-[ferredoxin] + 2 S-adenosyl-L-methionine + 4 H(+) = [[Fe-S] cluster scaffold protein] + N(6)-[(R)-dihydrolipoyl]-L-lysyl-[protein] + 4 Fe(3+) + 2 hydrogen sulfide + 2 5'-deoxyadenosine + 2 L-methionine + 2 reduced [2Fe-2S]-[ferredoxin] [RHEA:16585]

Pathway: protein lipoylation via endogenous pathway (protein modification) in Alternaria atra.
